Organism: Erigeron canadensis
Source: MapMan bin assignment (PLAZA 5.0)

Kinase component beta-AURORA (2):
ECA248G0680 ECA248G1148

Component INCENP/WYRD (2):
ECA234G1395 ECA240G1942

Component BORR (1):
ECA238G1615

MapMan bin: Cell cycle organisation > mitosis and meiosis > chromosome segregation > centromere assembly and maintenance > chromosome passenger complex (CPC)
Identifier: 13.3.2.2.1
Parent bin: Cell cycle organisation > mitosis and meiosis > chromosome segregation > centromere assembly and maintenance
Child terms with annotated genes: Cell cycle organisation > mitosis and meiosis > chromosome segregation > centromere assembly and maintenance > chromosome passenger complex (CPC) > kinase component beta-AURORA (2); Cell cycle organisation > mitosis and meiosis > chromosome segregation > centromere assembly and maintenance > chromosome passenger complex (CPC) > component INCENP/WYRD (2); Cell cycle organisation > mitosis and meiosis > chromosome segregation > centromere assembly and maintenance > chromosome passenger complex (CPC) > component BORR (1)
